AGORA2 Pirellula staleyi DSM 6068: Purine catabolism
Organism: Pirellula staleyi DSM 6068
9 reactions and 9 genes.
Reactions are grouped by the subsystem they have in other AGORA2 strains.

reaction | equation | compartment | EC | gene rule | PMID
5AIZCDC: 5aizc decarboxylase | 5-amino-1-(5-phospho-D-ribosyl)imidazole-4-carboxylate + proton -> 5-amino-1-(5-phospho-D-ribosyl)imidazole + Carbon dioxide | cytoplasm | 4.1.1.21 | (PSTA_RS02420 and PSTA_RS02425) or PSTA_RS02425 or PSTA_RS02420 | -
ADNUC: adenosine hydrolase | Adenosine + Water -> Adenine + D-ribose | cytoplasm | 3.2.2.8 | PSTA_RS21250 | -
PUNP2: Purine-Nucleoside Phosphorylase (Deoxyadenosine) | 2-deoxyadenosine + hydrogenphosphate <-> 2-Deoxy-D-ribose 1-phosphate + Adenine | cytoplasm | 2.4.2.1 | PSTA_RS15975 or PSTA_RS15970 | -
PUNP4: Purine-Nucleoside Phosphorylase (Deoxyguanosine) | Deoxyguanosine + hydrogenphosphate <-> 2-Deoxy-D-ribose 1-phosphate + Guanine | cytoplasm | 2.4.2.1, 2.4.2.4 | PSTA_RS15970 or PSTA_RS15975 | -
PUNP6: Purine-Nucleoside Phosphorylase (Deoxyinosine) | Deoxyinosine + hydrogenphosphate <-> 2-Deoxy-D-ribose 1-phosphate + Hypoxanthine | cytoplasm | 2.4.2.1, 2.4.2.4 | PSTA_RS15975 or PSTA_RS15970 | -
PUNP5: Purine-Nucleoside Phosphorylase (Inosine) | Inosine + hydrogenphosphate <-> Hypoxanthine + alpha-D-Ribose 1-phosphate | cytoplasm | 2.4.2.1, 2.4.2.15 | PSTA_RS15975 or PSTA_RS15970 | -
PUNP3: Purine-Nucleoside Phosphorylase (Guanosine) | Guanosine + hydrogenphosphate <-> Guanine + alpha-D-Ribose 1-phosphate | cytoplasm | 2.4.2.1, 2.4.2.15 | PSTA_RS15975 or PSTA_RS15970 | -
XPPTr: Xanthine phosphoribosyltransferase, reversible | Diphosphate + Xanthosine 5-phosphate <-> 5-Phospho-alpha-D-ribose 1-diphosphate + Xanthine | cytoplasm | 2.4.2.22, 2.4.2.8 | PSTA_RS08030 | -
r0502: Xanthine:NAD+ Oxidoreductase | Water + Nicotinamide adenine dinucleotide + Xanthine -> proton + Nicotinamide adenine dinucleotide - reduced + Urate | cytoplasm | 1.17.1.4 | PSTA_RS18155 and PSTA_RS18160 and PSTA_RS18150 | -

Genes: PSTA_RS02420, PSTA_RS02425, PSTA_RS21250, PSTA_RS15975, PSTA_RS15970, PSTA_RS08030, PSTA_RS18155, PSTA_RS18160, PSTA_RS18150